L-leucine biosynthesis in Tripterygium wilfordii

Class: Amino-acid biosynthesis. Proteins placed by automatic annotation (unreviewed entries).

Sub-pathway: L-leucine from 3-methyl-2-oxobutanoate
Step 1 of 4: 2-isopropylmalate synthase (EC 2.3.3.13). Genes: HS088_TW07G01257 (A0A7J7DH04)
  3-methyl-2-oxobutanoate + acetyl-CoA + H2O = (2S)-2-isopropylmalate + CoA + H(+) [RHEA:21524]
Step 3 of 4: 3-isopropylmalate dehydrogenase (EC 1.1.1.85). Genes: HS088_TW10G00762 (A0A7J7D6Q6)
  (2R,3S)-3-isopropylmalate + NAD(+) = 4-methyl-2-oxopentanoate + CO2 + NADH [RHEA:32271]

Not placed at a step:
Other members. Genes: HS088_TW14G00856 (A0A7J7CS52), HS088_TW01G00335 (A0A7J7E299)
